# Apoptosis - fly - Bombus bifarius (two-form bumblebee)
KEGG pathway bbif04214
Organism: Bombus bifarius (two-form bumblebee) (Eukaryotes > Animals > Insects > Hymenoptera)
Derived from the reference map by orthology, which does not show that the pathway is active here.
Class: Cellular Processes > Cell growth and death

Apoptosis, or programmed cell death, is a critical factor in homeostasis in all multicellular organisms, playing a crucial role in removing excess unwanted cells without stimulation of an immune response. Caspases are the central components of the apoptotic response. In Drosophila, Dark promotes activation of the initiator caspase Dronc. Drosophila inhibitor of apoptosis protein 1 (DIAP1) inhibits Dronc and the effector caspases Drice and Dcp-1. RHG family proteins such as Rpr, Hid, Grim, Sickle, and Jafrac-2 promote cell death, in part by disrupting DIAP1's ability to inhibit caspase activity. Proapoptotic proteins such as caspases and RHG proteins are regulated through multiple pathways. The Drosophila steroid hormone ecdysone mediates cell death by controling the up-regulation of a number of proapoptotic genes. Cytotoxic stress such as DNA damage can activate P53, which in turn induces the expression of RHG genes. Eiger can initiate cell death through an IAP-sensitive cell death pathway via JNK signaling. Hid, a member of the RHG family, is negatively regulated by the epidermal growth factor (EGF) receptor-dependent survival signaling and positively regulated by the tumor suppressors Hippo, Salvador, and Warts.

## Interactions and regulation (reference wiring, genes placed by orthology)
- Key: -> activation, -| inhibition, => induced expression, =| repressed expression, --- binding, -+- dissociation, ..> indirect effect, -/- lost interaction, ... state change.
- Ecr => Dronc; Eip74EF; br; Eip93F
- Eip93F => Dark; Dronc; 117208725 [CASP7]/117214724 [CASP7]
- br => Dronc; 117208725 [CASP7]/117214724 [CASP7]
- Eip74EF => 117208725 [CASP7]/117214724 [CASP7]
- 117210628 [BUFFY] -| Drp1
- 117210628 [BUFFY] -| Dark (indirect effect)
- Dark -> Dronc
- Dronc -> 117208725 [CASP7]/117214724 [CASP7]
- 117208725 [CASP7]/117214724 [CASP7] -| bic; 117211094 [LMNB]; eIF5; Parp1
- PEK -> crc
- crc -| 117208559 [XIAP]/117208617 [XIAP] (repression)
- 117208559 [XIAP]/117208617 [XIAP] -| 117208725 [CASP7]/117214724 [CASP7]; Traf4
- 117208559 [XIAP]/117208617 [XIAP] -| Dronc (ubiquitination)
- Traf4 -> Ask1
- Ask1 -> bsk (indirect effect)
- bsk -> Jra; kay (phosphorylation)
- kay => 117204989 [DUSP10]
- 117204989 [DUSP10] -| bsk
- Jra => 117204989 [DUSP10]
- HtrA2 -| 117208559 [XIAP]/117208617 [XIAP]
- Dredd -> 117208725 [CASP7]/117214724 [CASP7]
- Egfr -> Ras85D
- Ras85D -> Raf
- Raf -> rl
- the complex of hpo + 117207597 [SAV1] + wts -| 117208559 [XIAP]/117208617 [XIAP] (repression)
- egr -> wgn
- wgn -> 117215675 [TRAF6]
- 117215675 [TRAF6] -> the complex of Tab2 + 117215926 [MAP3K7]
- 117215926 [MAP3K7] -> 117205895 [MAP2K7] (phosphorylation)
- 117205895 [MAP2K7] -> bsk (phosphorylation)

## Genes
- bic (117216173): nascent polypeptide-associated complex subunit beta [K01527]
- Dark (117206752): apoptotic protease-activating factor [K02084]
- br (117216280): broad-complex core protein [K02174]
- 117215675: TNF receptor-associated factor 6-like isoform X1 [K03175; EC 2.3.2.27]
- eIF5 (117207944): translation initiation factor 5 [K03262]
- Egfr (117214759): epidermal growth factor receptor isoform X1 [K04361; EC 2.7.10.1]
- Raf (117205908): raf homolog serine/threonine-protein kinase Raf [K04365; EC 2.7.11.1]
- rl (117205996): mitogen-activated protein kinase 1 [K04371; EC 2.7.11.24]
- crc (117205230): cyclic AMP-dependent transcription factor ATF-4 [K04374]
- 117208725: caspase-like [K04397; EC 3.4.22.60]
- 117214724: caspase-1-like [K04397; EC 3.4.22.60]
- Dredd (117214682): caspase-8-like [K04398; EC 3.4.22.61]
- Tab2 (117207252): TGF-beta-activated kinase 1 and MAP3K7-binding protein 2 isoform X1 [K04404]
- hpo (117214202): serine/threonine kinase 3 [K04412]
- Ask1 (117209922): mitogen-activated protein kinase kinase kinase 15 isoform X1 [K04426; EC 2.7.11.25]
- 117215926: mitogen-activated protein kinase kinase kinase 7-like [K04427; EC 2.7.11.25]
- 117205895: dual specificity mitogen-activated protein kinase kinase hemipterous-like [K04431; EC 2.7.12.2]
- bsk (117210694): stress-activated protein kinase JNK isoform X1 [K04440; EC 2.7.11.24]
- Jra (117207147): transcription factor AP-1 [K04448]
- 117208559: E3 ubiquitin-protein ligase XIAP-like [K04725; EC 2.3.2.27]
- 117208617: baculoviral IAP repeat-containing protein 7-B-like [K04725; EC 2.3.2.27]
- AIF (117213581): apoptosis-inducing factor 1 [K04727; EC 1.-.-.-]
- tefu (117211442): serine-protein kinase ATM isoform X1 [K04728; EC 2.7.11.1]
- Tspo (117209212): translocator protein [K05770]
- Marf (117211371): transmembrane GTPase Marf isoform X1 [K06030; EC 3.6.5.-]
- 117206426: serine/threonine-protein kinase atr [K06640; EC 2.7.11.1]
- 117211094: lamin B [K07611]
- Ras85D (117208409): ras-like protein 1 [K07827]
- Miro (117207081): mitochondrial Rho GTPase isoform X1 [K07870; EC 3.6.5.-]
- HtrA2 (117208046): serine protease HTRA2, mitochondrial [K08669; EC 3.4.21.108]
- CytC (117207302): cytochrome c [K08738]
- wts (117208753): serine/threonine-protein kinase Warts-like [K08791; EC 2.7.11.1]
- PEK (117209142): eukaryotic translation initiation factor 2-alpha kinase [K08860; EC 2.7.11.1]
- kay (117205441): transcription factor kayak [K09031]
- Eip74EF (117206001): E74-like factor 1/2/4 [K09428]
- Traf4 (117205853): TNF receptor-associated factor 4 [K09848]
- Bruce (117205450): baculoviral IAP repeat-containing protein 6 isoform X1 [K10586; EC 2.3.2.23]
- Ecr (117214298): ecdysone receptor [K14034]
- egr (117211629): protein eiger-like isoform X1 [K16678]
- wgn (117211909): tumor necrosis factor receptor superfamily member wengen [K16679]
- 117207597: scaffold protein salvador [K16686]
- Drp1 (117211553): dynamin-1-like protein [K17065; EC 3.6.5.5]
- 117210731: death caspase-1 [K20008; EC 3.4.22.-]
- Dronc (117216611): caspase Dronc [K20009; EC 3.4.22.-]
- Eip93F (117209845): ecdysone-induced protein 93F, isoform B [K20015]
- 117210628: Bcl-2 family protein [K20017]
- 117204989: dual specificity protein phosphatase 10 isoform X1 [K20216; EC 3.1.3.16, 3.1.3.48]
- Parp1 (117204566): poly [ADP-ribose] polymerase isoform X1 [K24070; EC 2.4.2.30]
